A KEGG organism pathway
Organism: Enterococcus raffinosus (Prokaryotes > Bacteria > Bacilli > Enterococcus)
Genes are placed on KEGG's reference pathway by orthology. The organism may not use every step.

## Reaction sequence 1
1. D-Glucose 1-phosphate => dTDP-glucose. dTTP + D-Glucose 1-phosphate <=> Diphosphate + dTDP-glucose (R02328, EC 2.7.7.24). Catalysed by glucose-1-phosphate thymidylyltransferase: rfbA (J9537_10150).
2. dTDP-glucose => dTDP-4-oxo-6-deoxy-D-glucose. dTDP-glucose <=> dTDP-4-oxo-6-deoxy-D-glucose + H2O (R06513, EC 4.2.1.46). Catalysed by dTDP-glucose 4,6-dehydratase: rfbB (J9537_10140).
3. dTDP-4-oxo-6-deoxy-D-glucose <=> dTDP-4-dehydro-beta-L-rhamnose (R06514, EC 5.1.3.13). Catalysed by dTDP-4-dehydrorhamnose 3,5-epimerase: rfbC (J9537_10145).
4. dTDP-4-dehydro-beta-L-rhamnose => dTDP-L-rhamnose. dTDP-L-rhamnose + NADP+ <=> dTDP-4-dehydro-beta-L-rhamnose + NADPH + H+ (R02777, EC 1.1.1.133). Catalysed by dTDP-4-dehydrorhamnose reductase: rfbD (J9537_10135), J9537_15990.

Name of this pathway: Polyketide sugar unit biosynthesis - Enterococcus raffinosus
KEGG pathway eraf00523
Class: Metabolism > Metabolism of terpenoids and polyketides

## Modules complete in this genome
* dTDP-L-Rha biosynthesis, Glc-1P => dTDP-L-Rha (M00793)
